Phytohormone action > auxin > transport > polar auxin transport > auxin transporter (PIN)
Solanum tuberosum, MapMan bin assignment (PLAZA 5.0)

Identifier: 11.2.4.1.1
Parent bin: Phytohormone action > auxin > transport > polar auxin transport

Genes assigned to this bin (12):
LOC102591513, PGSC0003DMG400001412, LOC102596833, LOC102585800, PGSC0003DMG400010532, LOC102579163, LOC102583064, PGSC0003DMG400006744, PGSC0003DMG400030755, LOC102604622, LOC102588079, LOC102583370
